MapMan bin: Cell cycle organisation > cell cycle control > cyclin-dependent regulation > cyclin-dependent protein kinase complex > scaffolding component CKS
Species: Capsicum annuum
Database: MapMan bin assignment (PLAZA 5.0)
Identifier: 13.1.1.2.8
Parent bin: Cell cycle organisation > cell cycle control > cyclin-dependent regulation > cyclin-dependent protein kinase complex

Genes assigned to this bin (2):
- CAN.G546.56
- CAN.G246.3
